# Pantothenate and CoA biosynthesis - Terribacillus saccharophilus
KEGG pathway tap00770
Organism: Terribacillus saccharophilus (Prokaryotes > Bacteria > Bacilli > Terribacillus)
Derived from the reference map by orthology, which does not show that the pathway is active here.
Class: Metabolism > Metabolism of cofactors and vitamins

Pantothenate biosynthesis, valine/L-aspartate => pantothenate (module M00119, complete in this genome):
1) L-Valine <=> 3-Methyl-2-oxobutanoic acid. L-Valine + 2-Oxoglutarate <=> 3-Methyl-2-oxobutanoic acid + L-Glutamate (R01214, EC 2.6.1.42). Catalysed by branched-chain amino acid aminotransferase: GZ22_07830.
2) 3-Methyl-2-oxobutanoic acid => 2-Dehydropantoate. 5,10-Methylenetetrahydrofolate + 3-Methyl-2-oxobutanoic acid + H2O <=> Tetrahydrofolate + 2-Dehydropantoate (R01226, EC 2.1.2.11). Catalysed by 3-methyl-2-oxobutanoate hydroxymethyltransferase: GZ22_08295.
3) 2-Dehydropantoate <=> (R)-Pantoate. (R)-Pantoate + NADP+ <=> 2-Dehydropantoate + NADPH + H+ (R02472, EC 1.1.1.169). Catalysed by 2-dehydropantoate 2-reductase: GZ22_06335.
4) New starting compound: L-Aspartate => beta-Alanine. L-Aspartate <=> beta-Alanine + CO2 (R00489, EC 4.1.1.11). Catalysed by aspartate 1-decarboxylase: GZ22_08285.
5) (R)-Pantoate + beta-Alanine => Pantothenate. ATP + (R)-Pantoate + beta-Alanine <=> AMP + Diphosphate + Pantothenate (R02473, EC 6.3.2.1). Catalysed by pantoate--beta-alanine ligase: GZ22_08290.

Coenzyme A biosynthesis, pantothenate => CoA (module M00120, complete in this genome):
1) Pantothenate => D-4'-Phosphopantothenate. ATP + Pantothenate <=> ADP + D-4'-Phosphopantothenate (R03018, EC 2.7.1.33). Catalysed by type I pantothenate kinase: GZ22_01200.
2) D-4'-Phosphopantothenate => (R)-4'-Phosphopantothenoyl-L-cysteine. CTP + D-4'-Phosphopantothenate + L-Cysteine <=> CMP + Diphosphate + (R)-4'-Phosphopantothenoyl-L-cysteine (R04231, EC 6.3.2.5). Catalysed by phosphopantothenoylcysteine decarboxylase / phosphopantothenate---cysteine ligase: GZ22_06600.
3) (R)-4'-Phosphopantothenoyl-L-cysteine => Pantetheine 4'-phosphate. (R)-4'-Phosphopantothenoyl-L-cysteine <=> Pantetheine 4'-phosphate + CO2 (R03269, EC 4.1.1.36). Catalysed by phosphopantothenoylcysteine decarboxylase / phosphopantothenate---cysteine ligase: GZ22_06600.
4) Pantetheine 4'-phosphate <=> Dephospho-CoA. ATP + Pantetheine 4'-phosphate <=> Diphosphate + Dephospho-CoA (R03035, EC 2.7.7.3). Catalysed by pantetheine-phosphate adenylyltransferase: coaD (GZ22_06300).
5) Dephospho-CoA => CoA. ATP + Dephospho-CoA <=> ADP + CoA (R00130, EC 2.7.1.24). Catalysed by dephospho-CoA kinase: GZ22_10755.

Further reactions:
- 3-Aminopropanal => beta-Alanine. 3-Aminopropanal + NAD+ + H2O <=> beta-Alanine + NADH + H+ (R00904, EC 1.2.1.3). Catalysed by aldehyde dehydrogenase (NAD+): GZ22_04260, GZ22_14185.
- CoA + Apo-[acyl-carrier protein] => Acyl-carrier protein + Adenosine 3',5'-bisphosphate. CoA + Apo-[acyl-carrier protein] <=> Adenosine 3',5'-bisphosphate + Acyl-carrier protein (R01625, EC 2.7.8.7). Catalysed by holo-[acyl-carrier protein] synthase: GZ22_01820.
- Pyruvate => (S)-2-Acetolactate. (S)-2-Acetolactate + CO2 <=> 2 Pyruvate (R00226, EC 2.2.1.6). Catalysed by acetolactate synthase I/II/III large subunit: GZ22_05950, GZ22_06540, GZ22_16700; acetolactate synthase I/III small subunit: GZ22_05945.
- (S)-2-Acetolactate => (R)-2,3-Dihydroxy-3-methylbutanoate. (R)-2,3-Dihydroxy-3-methylbutanoate + NADP+ <=> (S)-2-Acetolactate + NADPH + H+ (R04439, EC 1.1.1.86). Catalysed by ketol-acid reductoisomerase: GZ22_05940.
- (R)-2,3-Dihydroxy-3-methylbutanoate => 3-Methyl-2-oxobutanoic acid. (R)-2,3-Dihydroxy-3-methylbutanoate <=> 3-Methyl-2-oxobutanoic acid + H2O (R04441, EC 4.2.1.9). Catalysed by dihydroxy-acid dehydratase: GZ22_05955.
- 3-Ureidopropionate => beta-Alanine. 3-Ureidopropionate + H2O <=> beta-Alanine + CO2 + Ammonia (R00905, EC 3.5.1.6). Catalysed by beta-ureidopropionase / N-carbamoyl-L-amino-acid hydrolase: GZ22_04070.
- Pantetheine => Pantetheine 4'-phosphate. ATP + Pantetheine <=> ADP + Pantetheine 4'-phosphate (R02971, EC 2.7.1.33). Catalysed by type I pantothenate kinase: GZ22_01200.
- N-((R)-Pantothenoyl)-L-cysteine => (R)-4'-Phosphopantothenoyl-L-cysteine. ATP + N-((R)-Pantothenoyl)-L-cysteine <=> ADP + (R)-4'-Phosphopantothenoyl-L-cysteine (R04391, EC 2.7.1.33). Catalysed by type I pantothenate kinase: GZ22_01200.

Modules complete in this genome:
- Valine/isoleucine biosynthesis, pyruvate => valine / 2-oxobutanoate => isoleucine (M00019)
- Pantothenate biosynthesis, valine/L-aspartate => pantothenate (M00119)
- Coenzyme A biosynthesis, pantothenate => CoA (M00120)
